Hexose metabolism in Rhizobium grahamii

Class: Carbohydrate metabolism. Proteins placed by automatic annotation (unreviewed entries).

Member: aldose 1-epimerase (EC 5.1.3.3). Genes: FZ934_15830 (A0A5Q0CCW5)
  alpha-D-glucose = beta-D-glucose [RHEA:10264]
